Protein biosynthesis > ribosome biogenesis > large ribosomal subunit (LSU) > LSU processome > pre-60S ribosomal subunit nuclear assembly > ARPF2-ARRS1 assembly complex > component ARPF2
Beta vulgaris subsp. vulgaris, MapMan bin assignment (MapMan store resource 534)

Identifier: 17.1.2.2.1.11.1
Parent bin: Protein biosynthesis > ribosome biogenesis > large ribosomal subunit (LSU) > LSU processome > pre-60S ribosomal subunit nuclear assembly > ARPF2-ARRS1 assembly complex

Genes assigned to this bin (1):
- bv1_017600_kdfw
